7,8-dihydroneopterin triphosphate biosynthesis in Pestalotiopsis fici W106-1

Class: Cofactor biosynthesis. Proteins placed by automatic annotation (unreviewed entries).

Other members. Genes: PFICI_04153 (W3XJ88)
